Pathway: Glycerolipid metabolism - Clavibacter sepedonicus
KEGG pathway cms00561
Organism: Clavibacter sepedonicus (Prokaryotes > Bacteria > Actinomycetota > Clavibacter)
The steps and any description are KEGG's general ones. This genome's genes are matched to them by orthology.
Class: Metabolism > Lipid metabolism

[Reactions]
1-Acyl-sn-glycerol 3-phosphate => Phosphatidate. Phosphatidate + CoA <=> 1-Acyl-sn-glycerol 3-phosphate + Acyl-CoA (R02241, EC 2.3.1.51). Catalysed by 1-acyl-sn-glycerol-3-phosphate acyltransferase: CMS1356.
sn-Glycerol 3-phosphate => Glycerol. sn-Glycerol 3-phosphate + H2O <=> Glycerol + Orthophosphate (R00841, EC 3.1.3.21). Catalysed by glycerol-1-phosphatase: CMS1244.
Digalactosyl-diacylglycerol => 1,2-Diacyl-3-beta-D-galactosyl-sn-glycerol. Digalactosyl-diacylglycerol + H2O <=> 1,2-Diacyl-3-beta-D-galactosyl-sn-glycerol + D-Galactose (R04470, EC 3.2.1.22). Catalysed by alpha-galactosidase: rafA (CMS0891).
Glycerone => Glycerone phosphate. Phosphoenolpyruvate + Glycerone <=> Pyruvate + Glycerone phosphate (R01012, EC 2.7.1.121). Catalysed by phosphoenolpyruvate---glycerone phosphotransferase subunit DhaK: CMS0703; phosphoenolpyruvate---glycerone phosphotransferase subunit DhaL: dak2 (CMS0704); phosphoenolpyruvate---glycerone phosphotransferase subunit DhaM: CMS0705.
D-Glycerate => 2-Phospho-D-glycerate. D-Glycerate + ATP <=> 2-Phospho-D-glycerate + ADP (R08572, EC 2.7.1.165). Catalysed by glycerate 2-kinase: CMS3090.
